Acetyl-CoA biosynthesis in Rhizoctonia solani AG-1 IB

Class: Metabolic intermediate biosynthesis. Proteins placed by automatic annotation (unreviewed entries).

Sub-pathway: acetyl-CoA from acetate
Step 1 of 2: acetate kinase (EC 2.7.2.1). Genes: RSOLAG1IB_04835 (A0A0B7G051)
  acetate + ATP = acetyl phosphate + ADP [RHEA:11352]
